Biotin biosynthesis in Romboutsia weinsteinii

Class: Cofactor biosynthesis. Proteins placed by automatic annotation (unreviewed entries).

Sub-pathway: 7,8-diaminononanoate from 8-amino-7-oxononanoate (SAM route)
Step 1 of 1: adenosylmethionine--8-amino-7-oxononanoate transaminase (EC 2.6.1.62). Genes: bioA (CHL78_016270, A0A371IZA8)
  (8S)-8-amino-7-oxononanoate + S-adenosyl-L-methionine = S-adenosyl-4-methylsulfanyl-2-oxobutanoate + (7R,8S)-7,8-diammoniononanoate [RHEA:16861]

Sub-pathway: biotin from 7,8-diaminononanoate
Step 1 of 2: dethiobiotin synthase (EC 6.3.3.3). Genes: bioD (CHL78_016265, A0A371IZ97)
  (7R,8S)-7,8-diammoniononanoate + CO2 + ATP = (4R,5S)-dethiobiotin + ADP + phosphate + 3 H(+) [RHEA:15805]
  (7R,8S)-8-amino-7-(carboxyamino)nonanoate + ATP = (4R,5S)-dethiobiotin + ADP + phosphate + H(+) [RHEA:63684]
Step 2 of 2: biotin synthase (EC 2.8.1.6). Genes: bioB (CHL78_016260, A0A371IZB1)
  (4R,5S)-dethiobiotin + (sulfur carrier)-SH + 2 reduced [2Fe-2S]-[ferredoxin] + 2 S-adenosyl-L-methionine = (sulfur carrier)-H + biotin + 2 5'-deoxyadenosine + 2 L-methionine + 2 oxidized [2Fe-2S]-[ferredoxin] [RHEA:22060]

Not placed at a step:
Member: 8-amino-7-oxononanoate synthase (EC 2.3.1.47). Genes: bioF (CHL78_016285, A0A371IZA0)
  6-carboxyhexanoyl-[ACP] + L-alanine + H(+) = (8S)-8-amino-7-oxononanoate + holo-[ACP] + CO2 [RHEA:42288]
